Phenylacetate degradation in Corynebacterium incognitum

Class: Aromatic compound metabolism. Proteins placed by automatic annotation (unreviewed entries).

Member: phenylacetate--CoA ligase (EC 6.2.1.30). Genes: H0194_05380 (A0A7G7CS27)
  2-phenylacetate + ATP + CoA = phenylacetyl-CoA + AMP + diphosphate [RHEA:20956]
